Type V secretion system in Rhodophyticola CCM32

Genome GCF_004751985.1 (Alphaproteobacteria); 1 of 4 orthologous groups present.

- TamB, Autotransporter translocation and assembly protein TamB (COG2911): E2K80_RS15895 (WP_135375882.1, 1077 aa)
Not found in this genome: FhaC (COG2831), Hia (COG5295), EstA (COG5571)
